Pyrimidine metabolism - Corynebacterium flavescens
KEGG pathway cfc00240
Organism: Corynebacterium flavescens (Prokaryotes > Bacteria > Actinomycetota > Corynebacterium)
The steps and any description are KEGG's general ones. This genome's genes are matched to them by orthology.
Class: Metabolism > Nucleotide metabolism

[Pyrimidine deoxyribonucleotide biosynthesis, UDP => dTTP (module M00938, complete in this genome)]
1) UDP => dUDP. dUDP + Thioredoxin disulfide + H2O <=> Thioredoxin + UDP (R02018, EC 1.17.4.1). Catalysed by ribonucleoside-diphosphate reductase alpha chain: CFLV_10285; ribonucleoside-diphosphate reductase beta chain: CFLV_10275, CFLV_12475.
2) dUDP <=> dUTP. ATP + dUDP <=> ADP + dUTP (R02331, EC 2.7.4.6). Catalysed by nucleoside-diphosphate kinase: CFLV_09280.
3) dUTP => dUMP. dUTP + H2O <=> dUMP + Diphosphate (R02100, EC 3.6.1.23). Catalysed by dUTP diphosphatase: CFLV_07130.
4) dUMP => dTMP. dUMP + 5,10-Methylenetetrahydrofolate <=> Dihydrofolate + dTMP (R02101, EC 2.1.1.45). Catalysed by thymidylate synthase: CFLV_04005. Alternatively: 5,10-Methylenetetrahydrofolate + dUMP + NADPH + H+ <=> Tetrahydrofolate + dTMP + NADP+ (R06613, EC 2.1.1.148). Catalysed by thymidylate synthase (FAD): CFLV_07495.
5) dTMP => dTDP. ATP + dTMP <=> ADP + dTDP (R02094, EC 2.7.4.9). Catalysed by dTMP kinase: CFLV_03445.
6) dTDP <=> dTTP. ATP + dTDP <=> ADP + dTTP (R02093, EC 2.7.4.6). Catalysed by nucleoside-diphosphate kinase: CFLV_09280.

[Pyrimidine degradation, uracil => beta-alanine, thymine => 3-aminoisobutanoate (module M00046, complete in this genome)]
1) Uracil <=> 5,6-Dihydrouracil. 5,6-Dihydrouracil + NAD+ <=> Uracil + NADH + H+ (R00977, EC 1.3.1.1). Catalysed by dihydropyrimidine dehydrogenase (NAD+) subunit PreT: CFLV_09730; dihydropyrimidine dehydrogenase (NAD+) subunit PreA: CFLV_09725.
2) 5,6-Dihydrouracil <=> 3-Ureidopropionate. 5,6-Dihydrouracil + H2O <=> 3-Ureidopropionate (R02269, EC 3.5.2.2). Catalysed by dihydropyrimidinase: CFLV_09745.
3) 3-Ureidopropionate => beta-Alanine. 3-Ureidopropionate + H2O <=> beta-Alanine + CO2 + Ammonia (R00905, EC 3.5.1.6). Catalysed by beta-ureidopropionase: CFLV_09715; beta-ureidopropionase / N-carbamoyl-L-amino-acid hydrolase: CFLV_09740, CFLV_01140.
4) New starting compound: Thymine <=> (R)-5,6-Dihydrothymine. (R)-5,6-Dihydrothymine + NAD+ <=> Thymine + NADH + H+ (R11026, EC 1.3.1.1). Catalysed by dihydropyrimidine dehydrogenase (NAD+) subunit PreT: CFLV_09730; dihydropyrimidine dehydrogenase (NAD+) subunit PreA: CFLV_09725.
5) (R)-5,6-Dihydrothymine <=> (R)-3-Ureidoisobutyrate. (R)-5,6-Dihydrothymine + H2O <=> (R)-3-Ureidoisobutyrate (R03055, EC 3.5.2.2). Catalysed by dihydropyrimidinase: CFLV_09745.
6) (R)-3-Ureidoisobutyrate => (R)-3-Amino-2-methylpropanoate. (R)-3-Ureidoisobutyrate + H2O <=> (R)-3-Amino-2-methylpropanoate + CO2 + Ammonia (R04666, EC 3.5.1.6). Catalysed by beta-ureidopropionase: CFLV_09715; beta-ureidopropionase / N-carbamoyl-L-amino-acid hydrolase: CFLV_09740, CFLV_01140.

[Pyrimidine ribonucleotide biosynthesis, UMP => UDP/UTP,CDP/CTP (module M00052, complete in this genome)]
1) UMP <=> UDP. ATP + UMP <=> ADP + UDP (R00158, EC 2.7.4.22). Catalysed by uridylate kinase: pyrH (CFLV_07740).
2) UDP <=> UTP. ATP + UDP <=> ADP + UTP (R00156, EC 2.7.4.6). Catalysed by nucleoside-diphosphate kinase: CFLV_09280.
3) UTP => CTP. ATP + UTP + Ammonia <=> ADP + Orthophosphate + CTP (R00571, EC 6.3.4.2). Catalysed by CTP synthase: CFLV_08930. Alternatively: ATP + UTP + L-Glutamine + H2O <=> ADP + Orthophosphate + CTP + L-Glutamate (R00573, EC 6.3.4.2). Catalysed by CTP synthase: CFLV_08930.
4) CTP <=> CDP. ATP + CDP <=> ADP + CTP (R00570, EC 2.7.4.6). Catalysed by nucleoside-diphosphate kinase: CFLV_09280.

[Deoxyribonucleotide biosynthesis, ADP/GDP/CDP/UDP => dATP/dGTP/dCTP/dUTP (module M00053, complete in this genome)]
1) ADP => dADP. dADP + Thioredoxin disulfide + H2O <=> Thioredoxin + ADP (R02017, EC 1.17.4.1). Catalysed by ribonucleoside-diphosphate reductase alpha chain: CFLV_10285; ribonucleoside-diphosphate reductase beta chain: CFLV_10275, CFLV_12475.
2) dADP => dATP. ATP + dADP <=> ADP + dATP (R01137, EC 2.7.4.6). Catalysed by nucleoside-diphosphate kinase: CFLV_09280.
3) New starting compound: GDP => dGDP. dGDP + Thioredoxin disulfide + H2O <=> GDP + Thioredoxin (R02019, EC 1.17.4.1). Catalysed by ribonucleoside-diphosphate reductase alpha chain: CFLV_10285; ribonucleoside-diphosphate reductase beta chain: CFLV_10275, CFLV_12475.
4) dGDP => dGTP. ATP + dGDP <=> ADP + dGTP (R01857, EC 2.7.4.6). Catalysed by nucleoside-diphosphate kinase: CFLV_09280.
5) New starting compound: CDP => dCDP. dCDP + Thioredoxin disulfide + H2O <=> Thioredoxin + CDP (R02024, EC 1.17.4.1). Catalysed by ribonucleoside-diphosphate reductase alpha chain: CFLV_10285; ribonucleoside-diphosphate reductase beta chain: CFLV_10275, CFLV_12475.
6) dCDP <=> dCTP. ATP + dCDP <=> ADP + dCTP (R02326, EC 2.7.4.6). Catalysed by nucleoside-diphosphate kinase: CFLV_09280.
7) New starting compound: UDP => dUDP. Reaction R02018 (CFLV_10285, CFLV_10275, CFLV_12475), as in step 1 of module M00938.
8) dUDP <=> dUTP. Reaction R02331 (CFLV_09280), as in step 2 of module M00938.

[De novo pyrimidine biosynthesis, glutamine (+ PRPP) => UMP (module M00051, partly present)]
1) L-Glutamine => Carbamoyl phosphate. 2 ATP + L-Glutamine + HCO3- + H2O <=> 2 ADP + Orthophosphate + L-Glutamate + Carbamoyl phosphate (R00575, EC 6.3.5.5). Catalysed by carbamoyl-phosphate synthase large subunit: carB (CFLV_06755); carbamoyl-phosphate synthase small subunit: CFLV_06760.
2) Carbamoyl phosphate => N-Carbamoyl-L-aspartate. Carbamoyl phosphate + L-Aspartate <=> Orthophosphate + N-Carbamoyl-L-aspartate (R01397, EC 2.1.3.2). Catalysed by aspartate carbamoyltransferase catalytic subunit: CFLV_06770.
3) N-Carbamoyl-L-aspartate <=> (S)-Dihydroorotate. (S)-Dihydroorotate + H2O <=> N-Carbamoyl-L-aspartate (R01993, EC 3.5.2.3). Catalysed by dihydroorotase: pyrC (CFLV_06765).
4) (S)-Dihydroorotate <=> Orotate. (S)-Dihydroorotate + Quinone <=> Orotate + Hydroquinone (R01868, EC 1.3.5.2). Catalysed by dihydroorotate dehydrogenase: CFLV_06425.
5) Orotate + 5-Phospho-alpha-D-ribose 1-diphosphate <=> Orotidine 5'-phosphate. Orotidine 5'-phosphate + Diphosphate <=> Orotate + 5-Phospho-alpha-D-ribose 1-diphosphate (R01870, EC 2.4.2.10). Catalysed by orotate phosphoribosyltransferase: CFLV_11430.
6) Orotidine 5'-phosphate => UMP. Orotidine 5'-phosphate <=> UMP + CO2 (R00965, EC 4.1.1.23). Catalysed by orotidine-5'-phosphate decarboxylase: CFLV_06750.

[Further reactions]
- Uracil => UMP. UMP + Diphosphate <=> Uracil + 5-Phospho-alpha-D-ribose 1-diphosphate (R00966, EC 2.4.2.9). Catalysed by uracil phosphoribosyltransferase: CFLV_02860; pyrimidine operon attenuation protein / uracil phosphoribosyltransferase: CFLV_06775.
- UMP => Uridine. UMP + H2O <=> Uridine + Orthophosphate (R00963, EC 3.1.3.5). Catalysed by 5'-nucleotidase: CFLV_08795.
- dUMP => dUDP. ATP + dUMP <=> ADP + dUDP (R02098, EC 2.7.4.9). Catalysed by dTMP kinase: CFLV_03445.
- dUMP => Deoxyuridine. dUMP + H2O <=> Deoxyuridine + Orthophosphate (R02102, EC 3.1.3.5). Catalysed by 5'-nucleotidase: CFLV_08795.
- dTMP => Thymidine. dTMP + H2O <=> Thymidine + Orthophosphate (R01569, EC 3.1.3.5). Catalysed by 5'-nucleotidase: CFLV_08795.
- dTTP => dTMP. dTTP + H2O <=> dTMP + Diphosphate (R11323, EC 3.6.1.-). Catalysed by nucleoside triphosphate pyrophosphatase: CFLV_02940.
- UTP => UMP. UTP + H2O <=> UMP + Diphosphate (R00662, EC 3.6.1.-). Catalysed by nucleoside triphosphate pyrophosphatase: CFLV_02940.
- CTP => CMP. CTP + H2O <=> CMP + Diphosphate (R00515, EC 3.6.1.-). Catalysed by nucleoside triphosphate pyrophosphatase: CFLV_02940.
- CMP => Cytidine. CMP + H2O <=> Cytidine + Orthophosphate (R00511, EC 3.1.3.5). Catalysed by 5'-nucleotidase: CFLV_08795.
- CMP <=> CDP. ATP + CMP <=> ADP + CDP (R00512, EC 2.7.4.25). Catalysed by CMP/dCMP kinase: CFLV_06100.
- dCMP => Deoxycytidine. dCMP + H2O <=> Deoxycytidine + Orthophosphate (R01664, EC 3.1.3.5). Catalysed by 5'-nucleotidase: CFLV_08795.
- dCMP <=> dCDP. ATP + dCMP <=> ADP + dCDP (R01665, EC 2.7.4.25). Catalysed by CMP/dCMP kinase: CFLV_06100.
- 2'-Deoxy-5-hydroxymethylcytidine-5'-diphosphate => 2'-Deoxy-5-hydroxymethylcytidine-5'-triphosphate. 2'-Deoxy-5-hydroxymethylcytidine-5'-diphosphate + ATP <=> 2'-Deoxy-5-hydroxymethylcytidine-5'-triphosphate + ADP (R00139, EC 2.7.4.6). Catalysed by nucleoside-diphosphate kinase: CFLV_09280.
- dCTP => dUTP. dCTP + H2O <=> dUTP + Ammonia (R02325, EC 3.5.4.13). Catalysed by dCTP deaminase: CFLV_11620.

[Compounds on the reference map, across all species]
UDP; DNA; RNA; CMP; CTP; L-Glutamine; UTP; Urea; beta-Alanine; UMP; Uracil; CDP; 5-Phospho-alpha-D-ribose 1-diphosphate; Carbamoyl phosphate; Thymine; Thymidine; 3-Oxopropanoate; dCMP; Orotate; Uridine; (S)-Dihydroorotate; dTDP; dTMP; dUMP; Cytosine; Malonate; 5,6-Dihydrouracil; N-Carbamoyl-L-aspartate; dCTP; dTTP; dUTP; Cytidine; Deoxyuridine; 2-Deoxy-D-ribose 1-phosphate; dCDP; Barbiturate; Deoxycytidine; 3',5'-Cyclic CMP; 3-Hydroxypropanoate; Orotidine 5'-phosphate; Pseudouridine 5'-phosphate; (R)-3-Amino-2-methylpropanoate; dUDP; 3'-UMP; Carbamate; Pseudouridine; Methylmalonate; 2',3'-Cyclic CMP; 2',3'-Cyclic UMP; 5-Methylcytosine; 3-Ureidopropionate; 5-Hydroxymethyldeoxycytidylate; 5-Methylbarbiturate; 3'-CMP; P1,P4-Bis(5'-uridyl) tetraphosphate; 2'-Deoxy-5-hydroxymethylcytidine-5'-diphosphate; 2'-Deoxy-5-hydroxymethylcytidine-5'-triphosphate; 3-Oxo-3-ureidopropanoate; (Z)-3-Ureidoacrylate peracid; (Z)-3-Peroxyaminoacrylate; Aminoacrylate; Ureidoacrylate; 3-Oxo-3-ureidoisobutyrate; (R)-5,6-Dihydrothymine; (R)-3-Ureidoisobutyrate; 3',5'-Cyclic UMP

[Modules complete in this genome]
- Pyrimidine degradation, uracil => beta-alanine, thymine => 3-aminoisobutanoate (M00046)
- Pyrimidine ribonucleotide biosynthesis, UMP => UDP/UTP,CDP/CTP (M00052)
- Deoxyribonucleotide biosynthesis, ADP/GDP/CDP/UDP => dATP/dGTP/dCTP/dUTP (M00053)
- Pyrimidine deoxyribonucleotide biosynthesis, UDP => dTTP (M00938)

[Related pathways]
- Pentose phosphate pathway; Arginine biosynthesis; Alanine, aspartate and glutamate metabolism; Valine, leucine and isoleucine degradation; beta-Alanine metabolism
